# Secondary metabolism > terpenoids > isoprenyl diphosphate biosynthesis

Organism: Capsicum annuum
Source: MapMan bin assignment (PLAZA 5.0)

Secondary metabolism > terpenoids > isoprenyl diphosphate biosynthesis > geranyl diphosphate synthase complex (2):
CAN.G358.132, CAN.G824.39

Secondary metabolism > terpenoids > isoprenyl diphosphate biosynthesis > farnesyl diphosphate synthase (2):
- CAN.G492.52
- CAN.G85.27

Secondary metabolism > terpenoids > isoprenyl diphosphate biosynthesis > isoprenyl diphosphate synthase (IDS) (6):
- CAN.G358.132
- CAN.G222.6
- CAN.G358.134
- CAN.G490.23
- CAN.G358.133
- CAN.G824.39

Identifier: 9.1.3
Parent bin: Secondary metabolism > terpenoids
Child terms with annotated genes: Secondary metabolism > terpenoids > isoprenyl diphosphate biosynthesis > geranyl diphosphate synthase complex (2); Secondary metabolism > terpenoids > isoprenyl diphosphate biosynthesis > farnesyl diphosphate synthase (2); Secondary metabolism > terpenoids > isoprenyl diphosphate biosynthesis > isoprenyl diphosphate synthase (IDS) (6)
